Polypeptide chain elongation in Mesorhizobium alhagi CCNWXJ12-2

Class: Protein biosynthesis. Proteins placed by automatic annotation (unreviewed entries).

Other members. Genes: efp (MAXJ12_04981, H0HLI5)
